MapMan bin: RNA biosynthesis > transcriptional regulation > transcription factor (BSD)
Species: Chenopodium quinoa
Database: MapMan bin assignment (PLAZA 5.0)
Identifier: 15.5.33
Parent bin: RNA biosynthesis > transcriptional regulation

Genes assigned to this bin (11):
- AUR62037465
- AUR62034999
- LOC110722232 (uncharacterized LOC110722232)
- LOC110728122 (uncharacterized LOC110728122)
- AUR62032140
- AUR62004919
- LOC110685755 (uncharacterized LOC110685755)
- AUR62001037
- LOC110682455 (uncharacterized LOC110682455)
- AUR62013302
- AUR62011182
